AGORA2 Kingella oralis ATCC 51147: Biotin metabolism
Organism: Kingella oralis ATCC 51147
4 reactions and 5 genes.
Reactions are grouped by the subsystem they have in other AGORA2 strains.

1. biotin-carboxyl-carrier-protein:carbon-dioxide ligase (ADP-forming)
   Holocarboxylase (biotin covalent bound to Lys residue of apoC) + ATP + Bicarbonate => ADP + Carboxybiotin-carboxyl-carrier protein + H+ + phosphate  (cytoplasm)
   Genes: unknown gene and g.2656.peg.2751 and unknown gene and g.2656.peg.2230

2. Biotin synthase, EC 2.8.1.6
   S-Adenosyl-L-methionine + Dethiobiotin + Sulfur => Biotin + 5-Deoxyadenosine + H+ + L-methionine  (cytoplasm)
   Genes: 629741.3.2194.peg

3. Enoyl-ACP-reductase (FabI)
   Enoylpimeloyl-ACP methyl ester + H+ + NADPH => NADP+ + Pimeloyl-ACP methyl ester  (cytoplasm)
   Genes: 629741.3.peg.1051

4. Malonyl-CoA methyltransferase BioC, EC 2.1.1.197
   S-Adenosyl-L-methionine + Malonyl-CoA => S-Adenosyl-L-homocysteine + Malonyl-CoA methyl ester  (cytoplasm)
   Genes: 629741.3.1051_2.peg

Genes: g.2656.peg.2751, g.2656.peg.2230, 629741.3.2194.peg, 629741.3.peg.1051, 629741.3.1051_2.peg